Phosphatidylserine biosynthesis in Crocodylus porosus

Class: Phospholipid metabolism. Proteins placed by automatic annotation (unreviewed entries).

Member: L-serine-phosphatidylethanolamine phosphatidyltransferase (EC 2.7.8.29). Genes: PTDSS2 (A0A7M4FX04)
  a 1,2-diacyl-sn-glycero-3-phosphoethanolamine + L-serine = a 1,2-diacyl-sn-glycero-3-phospho-L-serine + ethanolamine [RHEA:27606]
  1-hexadecanoyl-2-(9Z-octadecenoyl)-sn-glycero-3-phosphoethanolamine + L-serine = 1-hexadecanoyl-2-(9Z-octadecenoyl)-sn-glycero-3-phospho-L-serine + ethanolamine [RHEA:41484]
  1-(1Z-octadecenyl)-2-(5Z,8Z,11Z,14Z- eicosatetraenoyl)-sn-glycero-3-phosphoethanolamine + L-serine = 1-(1Z-octadecenyl)-2-(5Z,8Z,11Z,14Z-eicosatetraenoyl)-sn-glycero-3-phospho-L-serine + ethanolamine [RHEA:41604]
  1-hexadecanoyl-2-(4Z,7Z,10Z,13Z,16Z,19Z-docosahexaenoyl)-sn-glycero-3-phosphoethanolamine + L-serine = 1-hexadecanoyl-2-(4Z,7Z,10Z,13Z,16Z,19Z-docosahexaenoyl)-sn-glycero-3-phosphoserine + ethanolamine [RHEA:41488]
  1-octadecanoyl-2-(9Z-octadecenoyl)-sn-glycero-3-phosphoethanolamine + L-serine = 1-octadecanoyl-2-(9Z-octadecenoyl)-sn-glycero-3-phospho-L-serine + ethanolamine [RHEA:40795]
  1-octadecanoyl-2-(5Z,8Z,11Z,14Z)-eicosatetraenoyl-sn-glycero-3-phosphoethanolamine + L-serine = 1-octadecanoyl-2-(5Z,8Z,11Z,14Z)-eicosatetraenoyl-sn-glycero-3-phosphoserine + ethanolamine [RHEA:41500]
  1-(1Z-octadecenyl)-2-(4Z,7Z,10Z,13Z,16Z,19Z-docosahexaenoyl)-sn-glycero-3-phosphoethanolamine + L-serine = 1-(1Z-octadecenyl)-2-(4Z,7Z,10Z,13Z,16Z,19Z-docosahexaenoyl)-sn-glycero-3-phospho-L-serine + ethanolamine [RHEA:41496]
  1-octadecanoyl-2-(4Z,7Z,10Z,13Z,16Z,19Z-docosahexaenoyl)-sn-glycero-3-phosphoethanolamine + L-serine = 1-octadecanoyl-2-(4Z,7Z,10Z,13Z,16Z,19Z-docosahexaenoyl)-sn-glycero-3-phosphoserine + ethanolamine [RHEA:41492]
  1-(1Z-octadecenyl)-2-(9Z-octadecenoyl)-sn-glycero-3-phosphoethanolamine + L-serine = 1-(1Z-octadecenyl)-2-(9Z-octadecenoyl)-sn-glycero-3-phospho-L-serine + ethanolamine [RHEA:41600]
Member: L-serine-phosphatidylethanolamine phosphatidyltransferase (EC 2.7.8.29). Genes: PTDSS2 (A0A7M4ER12)
  a 1,2-diacyl-sn-glycero-3-phosphoethanolamine + L-serine = a 1,2-diacyl-sn-glycero-3-phospho-L-serine + ethanolamine [RHEA:27606]
  1-hexadecanoyl-2-(4Z,7Z,10Z,13Z,16Z,19Z-docosahexaenoyl)-sn-glycero-3-phosphoethanolamine + L-serine = 1-hexadecanoyl-2-(4Z,7Z,10Z,13Z,16Z,19Z-docosahexaenoyl)-sn-glycero-3-phosphoserine + ethanolamine [RHEA:41488]
  1-octadecanoyl-2-(4Z,7Z,10Z,13Z,16Z,19Z-docosahexaenoyl)-sn-glycero-3-phosphoethanolamine + L-serine = 1-octadecanoyl-2-(4Z,7Z,10Z,13Z,16Z,19Z-docosahexaenoyl)-sn-glycero-3-phosphoserine + ethanolamine [RHEA:41492]
  1-hexadecanoyl-2-(9Z-octadecenoyl)-sn-glycero-3-phosphoethanolamine + L-serine = 1-hexadecanoyl-2-(9Z-octadecenoyl)-sn-glycero-3-phospho-L-serine + ethanolamine [RHEA:41484]
  1-octadecanoyl-2-(9Z-octadecenoyl)-sn-glycero-3-phosphoethanolamine + L-serine = 1-octadecanoyl-2-(9Z-octadecenoyl)-sn-glycero-3-phospho-L-serine + ethanolamine [RHEA:40795]
  1-(1Z-octadecenyl)-2-(5Z,8Z,11Z,14Z- eicosatetraenoyl)-sn-glycero-3-phosphoethanolamine + L-serine = 1-(1Z-octadecenyl)-2-(5Z,8Z,11Z,14Z-eicosatetraenoyl)-sn-glycero-3-phospho-L-serine + ethanolamine [RHEA:41604]
  1-(1Z-octadecenyl)-2-(9Z-octadecenoyl)-sn-glycero-3-phosphoethanolamine + L-serine = 1-(1Z-octadecenyl)-2-(9Z-octadecenoyl)-sn-glycero-3-phospho-L-serine + ethanolamine [RHEA:41600]
  1-(1Z-octadecenyl)-2-(4Z,7Z,10Z,13Z,16Z,19Z-docosahexaenoyl)-sn-glycero-3-phosphoethanolamine + L-serine = 1-(1Z-octadecenyl)-2-(4Z,7Z,10Z,13Z,16Z,19Z-docosahexaenoyl)-sn-glycero-3-phospho-L-serine + ethanolamine [RHEA:41496]
  1-octadecanoyl-2-(5Z,8Z,11Z,14Z)-eicosatetraenoyl-sn-glycero-3-phosphoethanolamine + L-serine = 1-octadecanoyl-2-(5Z,8Z,11Z,14Z)-eicosatetraenoyl-sn-glycero-3-phosphoserine + ethanolamine [RHEA:41500]
Member: L-serine-phosphatidylethanolamine phosphatidyltransferase (EC 2.7.8.29). Genes: PTDSS2 (A0A7M4EQB8)
  a 1,2-diacyl-sn-glycero-3-phosphoethanolamine + L-serine = a 1,2-diacyl-sn-glycero-3-phospho-L-serine + ethanolamine [RHEA:27606]
  1-hexadecanoyl-2-(4Z,7Z,10Z,13Z,16Z,19Z-docosahexaenoyl)-sn-glycero-3-phosphoethanolamine + L-serine = 1-hexadecanoyl-2-(4Z,7Z,10Z,13Z,16Z,19Z-docosahexaenoyl)-sn-glycero-3-phosphoserine + ethanolamine [RHEA:41488]
  1-octadecanoyl-2-(4Z,7Z,10Z,13Z,16Z,19Z-docosahexaenoyl)-sn-glycero-3-phosphoethanolamine + L-serine = 1-octadecanoyl-2-(4Z,7Z,10Z,13Z,16Z,19Z-docosahexaenoyl)-sn-glycero-3-phosphoserine + ethanolamine [RHEA:41492]
  1-(1Z-octadecenyl)-2-(5Z,8Z,11Z,14Z- eicosatetraenoyl)-sn-glycero-3-phosphoethanolamine + L-serine = 1-(1Z-octadecenyl)-2-(5Z,8Z,11Z,14Z-eicosatetraenoyl)-sn-glycero-3-phospho-L-serine + ethanolamine [RHEA:41604]
  1-octadecanoyl-2-(5Z,8Z,11Z,14Z)-eicosatetraenoyl-sn-glycero-3-phosphoethanolamine + L-serine = 1-octadecanoyl-2-(5Z,8Z,11Z,14Z)-eicosatetraenoyl-sn-glycero-3-phosphoserine + ethanolamine [RHEA:41500]
  1-octadecanoyl-2-(9Z-octadecenoyl)-sn-glycero-3-phosphoethanolamine + L-serine = 1-octadecanoyl-2-(9Z-octadecenoyl)-sn-glycero-3-phospho-L-serine + ethanolamine [RHEA:40795]
  1-(1Z-octadecenyl)-2-(9Z-octadecenoyl)-sn-glycero-3-phosphoethanolamine + L-serine = 1-(1Z-octadecenyl)-2-(9Z-octadecenoyl)-sn-glycero-3-phospho-L-serine + ethanolamine [RHEA:41600]
  1-(1Z-octadecenyl)-2-(4Z,7Z,10Z,13Z,16Z,19Z-docosahexaenoyl)-sn-glycero-3-phosphoethanolamine + L-serine = 1-(1Z-octadecenyl)-2-(4Z,7Z,10Z,13Z,16Z,19Z-docosahexaenoyl)-sn-glycero-3-phospho-L-serine + ethanolamine [RHEA:41496]
  1-hexadecanoyl-2-(9Z-octadecenoyl)-sn-glycero-3-phosphoethanolamine + L-serine = 1-hexadecanoyl-2-(9Z-octadecenoyl)-sn-glycero-3-phospho-L-serine + ethanolamine [RHEA:41484]
Member: L-serine-phosphatidylethanolamine phosphatidyltransferase (EC 2.7.8.29). Genes: PTDSS2 (A0A7M4EQB0)
  a 1,2-diacyl-sn-glycero-3-phosphoethanolamine + L-serine = a 1,2-diacyl-sn-glycero-3-phospho-L-serine + ethanolamine [RHEA:27606]
  1-hexadecanoyl-2-(4Z,7Z,10Z,13Z,16Z,19Z-docosahexaenoyl)-sn-glycero-3-phosphoethanolamine + L-serine = 1-hexadecanoyl-2-(4Z,7Z,10Z,13Z,16Z,19Z-docosahexaenoyl)-sn-glycero-3-phosphoserine + ethanolamine [RHEA:41488]
  1-(1Z-octadecenyl)-2-(4Z,7Z,10Z,13Z,16Z,19Z-docosahexaenoyl)-sn-glycero-3-phosphoethanolamine + L-serine = 1-(1Z-octadecenyl)-2-(4Z,7Z,10Z,13Z,16Z,19Z-docosahexaenoyl)-sn-glycero-3-phospho-L-serine + ethanolamine [RHEA:41496]
  1-octadecanoyl-2-(9Z-octadecenoyl)-sn-glycero-3-phosphoethanolamine + L-serine = 1-octadecanoyl-2-(9Z-octadecenoyl)-sn-glycero-3-phospho-L-serine + ethanolamine [RHEA:40795]
  1-(1Z-octadecenyl)-2-(9Z-octadecenoyl)-sn-glycero-3-phosphoethanolamine + L-serine = 1-(1Z-octadecenyl)-2-(9Z-octadecenoyl)-sn-glycero-3-phospho-L-serine + ethanolamine [RHEA:41600]
  1-(1Z-octadecenyl)-2-(5Z,8Z,11Z,14Z- eicosatetraenoyl)-sn-glycero-3-phosphoethanolamine + L-serine = 1-(1Z-octadecenyl)-2-(5Z,8Z,11Z,14Z-eicosatetraenoyl)-sn-glycero-3-phospho-L-serine + ethanolamine [RHEA:41604]
  1-hexadecanoyl-2-(9Z-octadecenoyl)-sn-glycero-3-phosphoethanolamine + L-serine = 1-hexadecanoyl-2-(9Z-octadecenoyl)-sn-glycero-3-phospho-L-serine + ethanolamine [RHEA:41484]
  1-octadecanoyl-2-(4Z,7Z,10Z,13Z,16Z,19Z-docosahexaenoyl)-sn-glycero-3-phosphoethanolamine + L-serine = 1-octadecanoyl-2-(4Z,7Z,10Z,13Z,16Z,19Z-docosahexaenoyl)-sn-glycero-3-phosphoserine + ethanolamine [RHEA:41492]
  1-octadecanoyl-2-(5Z,8Z,11Z,14Z)-eicosatetraenoyl-sn-glycero-3-phosphoethanolamine + L-serine = 1-octadecanoyl-2-(5Z,8Z,11Z,14Z)-eicosatetraenoyl-sn-glycero-3-phosphoserine + ethanolamine [RHEA:41500]
Member: L-serine-phosphatidylethanolamine phosphatidyltransferase (EC 2.7.8.29). Genes: PTDSS2 (A0A7M4EQP7)
  a 1,2-diacyl-sn-glycero-3-phosphoethanolamine + L-serine = a 1,2-diacyl-sn-glycero-3-phospho-L-serine + ethanolamine [RHEA:27606]
  1-octadecanoyl-2-(4Z,7Z,10Z,13Z,16Z,19Z-docosahexaenoyl)-sn-glycero-3-phosphoethanolamine + L-serine = 1-octadecanoyl-2-(4Z,7Z,10Z,13Z,16Z,19Z-docosahexaenoyl)-sn-glycero-3-phosphoserine + ethanolamine [RHEA:41492]
  1-hexadecanoyl-2-(4Z,7Z,10Z,13Z,16Z,19Z-docosahexaenoyl)-sn-glycero-3-phosphoethanolamine + L-serine = 1-hexadecanoyl-2-(4Z,7Z,10Z,13Z,16Z,19Z-docosahexaenoyl)-sn-glycero-3-phosphoserine + ethanolamine [RHEA:41488]
  1-hexadecanoyl-2-(9Z-octadecenoyl)-sn-glycero-3-phosphoethanolamine + L-serine = 1-hexadecanoyl-2-(9Z-octadecenoyl)-sn-glycero-3-phospho-L-serine + ethanolamine [RHEA:41484]
  1-(1Z-octadecenyl)-2-(5Z,8Z,11Z,14Z- eicosatetraenoyl)-sn-glycero-3-phosphoethanolamine + L-serine = 1-(1Z-octadecenyl)-2-(5Z,8Z,11Z,14Z-eicosatetraenoyl)-sn-glycero-3-phospho-L-serine + ethanolamine [RHEA:41604]
  1-(1Z-octadecenyl)-2-(4Z,7Z,10Z,13Z,16Z,19Z-docosahexaenoyl)-sn-glycero-3-phosphoethanolamine + L-serine = 1-(1Z-octadecenyl)-2-(4Z,7Z,10Z,13Z,16Z,19Z-docosahexaenoyl)-sn-glycero-3-phospho-L-serine + ethanolamine [RHEA:41496]
  1-octadecanoyl-2-(9Z-octadecenoyl)-sn-glycero-3-phosphoethanolamine + L-serine = 1-octadecanoyl-2-(9Z-octadecenoyl)-sn-glycero-3-phospho-L-serine + ethanolamine [RHEA:40795]
  1-octadecanoyl-2-(5Z,8Z,11Z,14Z)-eicosatetraenoyl-sn-glycero-3-phosphoethanolamine + L-serine = 1-octadecanoyl-2-(5Z,8Z,11Z,14Z)-eicosatetraenoyl-sn-glycero-3-phosphoserine + ethanolamine [RHEA:41500]
  1-(1Z-octadecenyl)-2-(9Z-octadecenoyl)-sn-glycero-3-phosphoethanolamine + L-serine = 1-(1Z-octadecenyl)-2-(9Z-octadecenoyl)-sn-glycero-3-phospho-L-serine + ethanolamine [RHEA:41600]
Member: L-serine-phosphatidylethanolamine phosphatidyltransferase (EC 2.7.8.29). Genes: PTDSS1 (A0A7M4FS97)
  a 1,2-diacyl-sn-glycero-3-phosphoethanolamine + L-serine = a 1,2-diacyl-sn-glycero-3-phospho-L-serine + ethanolamine [RHEA:27606]
  a 1,2-diacyl-sn-glycero-3-phosphocholine + L-serine = a 1,2-diacyl-sn-glycero-3-phospho-L-serine + choline [RHEA:45088]
